2-deoxy-D-ribose 1-phosphate degradation in Actinobacillus porcitonsillarum

Class: Carbohydrate degradation. Proteins placed by automatic annotation (unreviewed entries).

Sub-pathway: D-glyceraldehyde 3-phosphate and acetaldehyde from 2-deoxy-alpha-D-ribose 1-phosphate
Step 2 of 2: deoxyribose-phosphate aldolase (EC 4.1.2.4). Genes: deoC (DDU33_05935, A0A2U8FJ96)
  2-deoxy-D-ribose 5-phosphate = D-glyceraldehyde 3-phosphate + acetaldehyde [RHEA:12821]
